Response to Drought

Organism: Oryza rufipogon
Source: Plant Reactome R-ORU-9623744

Inferred computationally, by protein orthology, from the curated rice pathway; names of forms and residue numbers follow that pathway's proteins.

Parent pathway: Responses to stimuli: abiotic stimuli and stresses
Sub-pathways:
- HSFA7/ HSFA6B-regulatory network-induced by drought and ABA.
- Abscisic acid (ABA) mediated signaling

Participating genes (sub-pathways included) (12): ORUFI01G38920, ORUFI01G40440, ORUFI02G10420, ORUFI02G29760, ORUFI03G12310, ORUFI03G36680, ORUFI04G24080, ORUFI04G24780, ORUFI05G25680, ORUFI05G29930, ORUFI09G06330, ORUFI12G19220